A KEGG organism pathway
Organism: Acanthisitta chloris (rifleman) (Eukaryotes > Animals > Birds > Passeriformes)
The steps and any description are KEGG's general ones. This genome's genes are matched to them by orthology.

## Interactions and regulation (reference wiring, genes placed by orthology)
PEX1 is linked to PEX6 (relation type not given).
PEX6 is linked to PEX26 (relation type not given).
PEX7 is linked to PEX5L/PEX5 (relation type not given).
PEX5L/PEX5 is linked to PEX14 (relation type not given).
PEX13 is linked to PEX14 (relation type not given).

## Genes
PEX16 (103800465): peroxisomal biogenesis factor 16 [K13335]
PEX3 (103810947): peroxisomal biogenesis factor 3 [K13336]
ABCD3 (103802618): ATP-binding cassette sub-family [K05677; EC 7.6.2.4]
member: 3 [K05677, K05678; EC 7.6.2.4, 7.6.2.8]
(ALD),: member 3 [EC:7.6.2.4]
PEX1 (103803677): peroxisome biogenesis factor 1 [K13338; EC 3.6.4.-]
PEX6 (103799527): peroxisome biogenesis factor 6 [K13339; EC 3.6.4.-]
PEX26 (103803997): LOW QUALITY PROTEIN: peroxisome assembly protein 26 [K13340]
PEX7 (103797449): peroxisomal biogenesis factor 7 [K13341]
PEX5L (103809515): PEX5-related protein [K13342]
PEX5 (103810962): peroxisomal biogenesis factor 5 [K13342]
PEX14 (103807254): peroxisomal membrane protein PEX14 [K13343]
PEX13 (103806856): peroxisome biogenesis factor 13 [K13344]
PEX12 (103805806): peroxisome assembly protein 12 [K13345]
PEX10 (103801789): peroxisome biogenesis factor 10 [K13346; EC 2.3.2.27]
PEX2 (103809302): peroxisome biogenesis factor 2 [K06664; EC 2.3.2.27, 2.3.2.36]
MPV17L2 (103810640): mpv17-like protein 2 [K13348]
PXMP4 (103804216): peroxisomal membrane protein 4 [K13350]
PEX11A (103801626): peroxisomal membrane protein 11A [K13351]
SLC25A17 (103809774): peroxisomal membrane protein PMP34 [K13354]
HACL1 (103801685): 2-hydroxyacyl-CoA lyase 1 [K12261; EC 4.1.2.63]
AMACR (103810801): alpha-methylacyl-CoA racemase [K01796; EC 5.1.99.4]
PHYH (103800883): phytanoyl-CoA dioxygenase, peroxisomal [K00477; EC 1.14.11.18]
ACOX3 (103798503): peroxisomal acyl-coenzyme [K00232; EC 1.3.3.6]
ACOX1 (103808449): LOW QUALITY PROTEIN: peroxisomal acyl-coenzyme [K00232; EC 1.3.3.6]
ACOX2 (103802722): peroxisomal acyl-coenzyme [K10214; EC 1.17.99.3]
HSD17B4 (103806159): peroxisomal multifunctional enzyme type 2 [K12405; EC 1.1.1.-, 4.2.1.107, 4.2.1.119]
103808519: non-specific lipid-transfer protein [K08764; EC 2.3.1.176]
BAAT (103805502): bile acid-CoA:amino acid N-acyltransferase [K00659; EC 2.3.1.65, 3.1.2.27, 3.1.2.2]
EHHADH (103804661): peroxisomal bifunctional enzyme [K07514; EC 4.2.1.17, 1.1.1.35, 5.3.3.8]
ACAA1 (103807400): 3-ketoacyl-CoA thiolase, peroxisomal [K07513; EC 2.3.1.16]
DECR2 (103806663): peroxisomal 2,4-dienoyl-CoA reductase [K13237; EC 1.3.1.124]
ABCD4 (103807474): ATP-binding cassette sub-family [K05678; EC 7.6.2.8]
103801178: very long-chain acyl-CoA synthetase-like [K08746; EC 6.2.1.-, 6.2.1.3]
ACSL4 (103798025): long-chain-fatty-acid--CoA ligase 4 isoform X1 [K01897; EC 6.2.1.3]
ACSL6 (103802664): long-chain-fatty-acid--CoA ligase 6 isoform X1 [K01897; EC 6.2.1.3]
ACSL5 (103802903): long-chain-fatty-acid--CoA ligase 5 [K01897; EC 6.2.1.3]
ACSL3 (103803928): long-chain-fatty-acid--CoA ligase 3 [K01897; EC 6.2.1.3]
ACSL1 (103808297): long-chain-fatty-acid--CoA ligase 1 isoform X1 [K01897; EC 6.2.1.3]
PECR (103801342): peroxisomal trans-2-enoyl-CoA reductase [K07753; EC 1.3.1.38]
ECI2 (103797909): enoyl-CoA delta isomerase 2, mitochondrial [K13239; EC 5.3.3.8]
NUDT7 (103806588): peroxisomal coenzyme [K17879; EC 3.6.1.77]
NUDT13 (103804030): nucleoside diphosphate-linked moiety X motif 13 [K03426; EC 3.6.1.22]
NUDT12 (103809852): peroxisomal NADH pyrophosphatase NUDT12 isoform X1 [K03426; EC 3.6.1.22]
NUDT19 (103802927): nucleoside diphosphate-linked moiety X motif 19, mitochondrial [K13355; EC 3.6.1.77]
ACOT8 (103797652): acyl-coenzyme [K11992; EC 3.1.2.27]
CRAT (103804352): LOW QUALITY PROTEIN: carnitine O-acetyltransferase [K00624; EC 2.3.1.7]
103797930: LOW QUALITY PROTEIN: peroxisomal carnitine O-octanoyltransferase-like [K05940; EC 2.3.1.137]
MLYCD (103808101): malonyl-CoA decarboxylase, mitochondrial [K01578; EC 4.1.1.9]
GNPAT (103806859): LOW QUALITY PROTEIN: dihydroxyacetone phosphate acyltransferase [K00649; EC 2.3.1.42]
AGPS (103810502): alkyldihydroxyacetonephosphate synthase, peroxisomal [K00803; EC 2.5.1.26]
FAR1 (103797338): fatty acyl-CoA reductase 1 [K13356; EC 1.2.1.84]
103802454: fatty acyl-CoA reductase 1-like [K13356; EC 1.2.1.84]
MVK (103812080): mevalonate kinase [K00869; EC 2.7.1.36]
PMVK (103805513): phosphomevalonate kinase [K13273; EC 2.7.4.2]
AGXT (103800770): serine--pyruvate aminotransferase [K00830; EC 2.6.1.44, 2.6.1.45, 2.6.1.51]
DAO (103801530): D-amino-acid oxidase [K00273; EC 1.4.3.3]
DDO (103801538): D-aspartate oxidase [K00272; EC 1.4.3.1]
103804928: LOW QUALITY PROTEIN: isocitrate dehydrogenase [NADP], mitochondrial-like [K00031; EC 1.1.1.42]
103806746: isocitrate dehydrogenase [NADP] cytoplasmic-like [K00031; EC 1.1.1.42]
PAOX (103807741): LOW QUALITY PROTEIN: peroxisomal N(1)-acetyl-spermine/spermidine oxidase [K00308; EC 1.5.3.13]
PIPOX (103800142): LOW QUALITY PROTEIN: peroxisomal sarcosine oxidase [K00306; EC 1.5.3.1, 1.5.3.7]
HMGCL (103809218): hydroxymethylglutaryl-CoA lyase, mitochondrial [K01640; EC 4.1.3.4]
HAO2 (103801072): hydroxyacid oxidase 2 [K11517; EC 1.1.3.15]
103807236: hydroxyacid oxidase 1-like [K11517; EC 1.1.3.15]
CAT (103810953): catalase [K03781; EC 1.11.1.6]
SOD1 (103800061): superoxide dismutase [Cu-Zn] [K04565; EC 1.15.1.1]
SOD2 (103799934): superoxide dismutase [Mn], mitochondrial [K04564; EC 1.15.1.1]
NOS2 (103805056): LOW QUALITY PROTEIN: nitric oxide synthase, inducible [K13241; EC 1.14.13.39]
PRDX1 (103804257): peroxiredoxin-1 isoform X1 [K13279; EC 1.11.1.24]
EPHX2 (103798852): bifunctional epoxide hydrolase 2 [K08726; EC 3.3.2.10, 3.1.3.76]
GSTK1 (103807890): glutathione S-transferase kappa 1 [K13299; EC 2.5.1.18]
XDH (103807594): xanthine dehydrogenase/oxidase [K00106; EC 1.17.1.4, 1.17.3.2]

This pathway is Peroxisome - Acanthisitta chloris (rifleman).
KEGG pathway achl04146
Class: Cellular Processes > Transport and catabolism
